Pectin degradation in Martinezella lusitana

Class: Glycan metabolism. Proteins placed by automatic annotation (unreviewed entries).

Sub-pathway: 2-dehydro-3-deoxy-D-gluconate from pectin
Step 4 of 5: 5-dehydro-4-deoxy-D-glucuronate isomerase (EC 5.3.1.17). Genes: kduI (GR212_05140, A0A6L9U445)
  5-dehydro-4-deoxy-D-glucuronate = 3-deoxy-D-glycero-2,5-hexodiulosonate [RHEA:23896]
